Organism: Carica papaya
Source: MapMan bin assignment (PLAZA 5.0)

Subunit alpha (1):
Cpa.g.sc477.1

Subunit beta (1):
Cpa.g.sc26.235

Subunit gamma (1):
Cpa.g.sc9.271

Subunit delta (1):
Cpa.g.sc999.3

Subunit epsilon (1):
Cpa.g.sc33.88

Subunit zeta (1):
Cpa.g.sc179.12

Subunit eta (1):
Cpa.g.sc103.86

Subunit theta (1):
Cpa.g.sc51.110

MapMan bin: Cytoskeleton organisation > actin and tubulin folding > CCT chaperonin folding complex
Identifier: 20.3.1
Parent bin: Cytoskeleton organisation > actin and tubulin folding
Child terms with annotated genes: Cytoskeleton organisation > actin and tubulin folding > CCT chaperonin folding complex > subunit alpha (CCT1) (1); Cytoskeleton organisation > actin and tubulin folding > CCT chaperonin folding complex > subunit beta (CCT2) (1); Cytoskeleton organisation > actin and tubulin folding > CCT chaperonin folding complex > subunit gamma (CCT3) (1); Cytoskeleton organisation > actin and tubulin folding > CCT chaperonin folding complex > subunit delta (CCT4) (1); Cytoskeleton organisation > actin and tubulin folding > CCT chaperonin folding complex > subunit epsilon (CCT5) (1); Cytoskeleton organisation > actin and tubulin folding > CCT chaperonin folding complex > subunit zeta (CCT6) (1); Cytoskeleton organisation > actin and tubulin folding > CCT chaperonin folding complex > subunit eta (CCT7) (1); Cytoskeleton organisation > actin and tubulin folding > CCT chaperonin folding complex > subunit theta (CCT8) (1)
